Cytoskeleton organisation > actin and tubulin folding > CCT chaperonin folding complex > subunit zeta (CCT6)
Micromonas commoda, MapMan bin assignment (PLAZA 5.0)

Identifier: 20.3.1.6
Parent bin: Cytoskeleton organisation > actin and tubulin folding > CCT chaperonin folding complex

Genes assigned to this bin (1):
- MCO16G095
